Organism: Erythrobacter neustonensis. Proteins placed by automatic annotation (unreviewed entries).

Sub-pathway: phosphatidylethanolamine from CDP-diacylglycerol
Step 2 of 2: phosphatidylserine decarboxylase (EC 4.1.1.65). Genes: psd (A9D12_09180, A0A192D5L9), psd (A9D12_10495, A0A192D5Y9)
  a 1,2-diacyl-sn-glycero-3-phospho-L-serine + H(+) = a 1,2-diacyl-sn-glycero-3-phosphoethanolamine + CO2 [RHEA:20828]

Pathway: phosphatidylethanolamine biosynthesis (phospholipid metabolism) in Erythrobacter neustonensis.
